One subsystem of KBase model GCF_000015105.1, a genome-scale metabolic model of Candidatus Ruthia magnifica str. Cm (Calyptogena magnifica): 6 reactions and 5 genes.
The model file names no subsystems; reactions are grouped by the subsystem or pathway that their identifiers have in BiGG, VMH, KEGG or MetaCyc, so a group may be only a fragment of its pathway.

reaction | equation | compartment | EC | gene rule | PMID
UDP-N-acetylmuramate:NADP+ oxidoreductase | NADP + UDP-MurNAc <=> NADPH + H+ + UDP-N-acetylglucosamine enolpyruvate | cytosol | 1.1.1.158, 1.3.1.98 | RMAG_RS03745 | -
Phosphoenolpyruvate:UDP-N-acetyl-D-glucosamine 1-carboxyvinyl-transferase | UDP-N-acetylglucosamine + Phosphoenolpyruvate <=> Phosphate + UDP-N-acetylglucosamine enolpyruvate | cytosol | 2.5.1.7 | RMAG_RS03005 | -
Acetyl-CoA:D-glucosamine-1-phosphate N-acetyltransferase | Acetyl-CoA + D-Glucosamine1-phosphate => CoA + H+ + N-Acetyl-D-glucosamine1-phosphate | cytosol | 2.3.1.157 | RMAG_RS05150 | -
UTP:N-acetyl-alpha-D-glucosamine-1-phosphate uridylyltransferase | UTP + N-Acetyl-D-glucosamine1-phosphate <=> PPi + UDP-N-acetylglucosamine | cytosol | 2.7.7.23 | RMAG_RS05150 | -
UDP-N-acetyl-D-glucosamine 4-epimerase | UDP-N-acetylglucosamine <=> UDP-N-acetyl-D-galactosamine | cytosol | 5.1.3.2, 5.1.3.7 | RMAG_RS05455 | -
D-Glucosamine 1-phosphate 1,6-phosphomutase | D-Glucosamine1-phosphate <=> D-Glucosamine phosphate | cytosol | 5.4.2.10 | RMAG_RS00740 | -

Genes: RMAG_RS05455, RMAG_RS03745, RMAG_RS03005, RMAG_RS05150, RMAG_RS00740

Subsystem: Amino sugar and nucleotide sugar metabolism